RNA biosynthesis > transcriptional regulation > Homeobox  transcription factor superfamily > transcription factor (HD-ZIP I/II)
Elaeis guineensis, MapMan bin assignment (PLAZA 5.0)

Identifier: 15.5.3.1
Parent bin: RNA biosynthesis > transcriptional regulation > Homeobox  transcription factor superfamily

Genes assigned to this bin (33):
p5.00_sc00020_p0091 p5.00_sc00104_p0083 p5.00_sc00030_p0072 p5.00_sc00018_p0215 p5.00_sc00075_p0052 p5.00_sc00002_p0190 p5.00_sc00123_p0023 p5.00_sc00031_p0002 p5.00_sc00181_p0006 p5.00_sc00008_p0197 p5.00_sc00001_p0952 p5.00_sc00061_p0066 p5.00_sc00068_p0063 p5.00_sc00049_p0038 p5.00_sc00106_p0020 p5.00_sc00049_p0124 p5.00_sc00039_p0089 p5.00_sc00223_p0016 p5.00_sc00005_p0230 p5.00_sc00016_p0198 p5.00_sc00011_p0119 p5.00_sc00013_p0025 p5.00_sc00002_p0038 p5.00_sc00035_p0028 p5.00_sc00054_p0101
p5.00_sc00020_p0039 p5.00_sc00062_p0036 p5.00_sc00063_p0091 p5.00_sc00029_p0064 p5.00_sc00005_p0152 p5.00_sc00002_p0293 p5.00_sc00023_p0101 p5.00_sc00031_p0066
